Pyruvate oxidation in Pseudidiomarina andamanensis W-5T

Genome GCF_009734345.1 (Gammaproteobacteria); 4 of 10 orthologous groups present.

- AcoB, Pyruvate/2-oxoglutarate/acetoin dehydrogenase complex, dehydrogenase (E1) component, beta subunit (COG0022; EC 1.2.4.1): D3795_RS04675 (WP_156266676.1, 325 aa), D3795_RS08285 (WP_156267823.1, 731 aa)
- AceF, Pyruvate/2-oxoglutarate dehydrogenase complex, dihydrolipoamide acyltransferase (E2) component (COG0508; EC 2.3.1.12): D3795_RS04175 (WP_156266517.1, 511 aa), D3795_RS04670 (WP_156266674.1, 526 aa), D3795_RS10800 (WP_156268646.1, 579 aa)
- AcoA, TPP-dependent pyruvate or acetoin dehydrogenase subunit alpha (COG1071; EC 1.2.4.1): D3795_RS04680 (WP_156266678.1, 399 aa), D3795_RS08285 (WP_156267823.1, 731 aa)
- PDC1, TPP-dependent 2-oxoacid decarboxylase, includes indolepyruvate decarboxylase (COG3961; EC 4.1.1.1): D3795_RS08245 (WP_156267807.1, 529 aa)
Not found in this genome: PorA (COG0674), PorB (COG1013), PorG (COG1014), PorD (COG1144), PflD (COG1882), AceE (COG2609)
